MapMan bin: Protein biosynthesis > ribosome biogenesis > large ribosomal subunit (LSU) > LSU processome > pre-60S ribosomal subunit nuclear assembly > regulatory GTPase (NUG1/NSN1)
Species: Secale cereale
Database: MapMan bin assignment (PLAZA 5.0)
Identifier: 17.1.2.2.1.9
Parent bin: Protein biosynthesis > ribosome biogenesis > large ribosomal subunit (LSU) > LSU processome > pre-60S ribosomal subunit nuclear assembly

Genes assigned to this bin (2):
- GWHGASIY006395
- GWHGASIY006388
